DUMP biosynthesis in Streptomyces clavuligerus

Class: Pyrimidine metabolism. Proteins placed by automatic annotation (unreviewed entries).

Sub-pathway: dUMP from dCTP
Step 1 of 1: dCTP deaminase (dUMP-forming) (EC 3.5.4.30). Genes: dcd (SCLAV_2671, B5GTA6)
  dCTP + 2 H2O = dUMP + NH4(+) + diphosphate [RHEA:19205]

Sub-pathway: dUMP from dCTP (dUTP route)
Step 2 of 2: dUTP diphosphatase (EC 3.6.1.23). Genes: dut (SCLAV_4782, E2PUV8)
  dUTP + H2O = dUMP + diphosphate + H(+) [RHEA:10248]
